Redox Metabolism in Clavibacter michiganensis subsp sepedonicus ATCC 33113
Subsystem of EMBL GEMs Clavibacter michiganensis subsp sepedonicus ATCC 33113, a genome-scale metabolic model of Clavibacter michiganensis subsp sepedonicus ATCC 33113. It holds 5 reactions and 3 genes.
The model file names no subsystems; reactions are grouped by the subsystem or pathway that their identifiers have in BiGG, VMH, KEGG or MetaCyc, so a group may be only a fragment of its pathway.

1. Aldehyde dehydrogenase  formaldehyde  NAD, EC 1.2.1.46
   Formaldehyde + H2O + Nicotinamide adenine dinucleotide => Formate + 2 H+ + Nicotinamide adenine dinucleotide - reduced  (cytosol)
   Genes: WP_041464890.1

2. BMNMSHS
   Mycothiol (reduced) + Bimane => 2 H+ + Bimane conjugated mycothiol (mtb)  (cytosol)

3. Cys-1D-myo-inositol 2-deoxy-D-glucopyranoside synthase
   ATP + L-Cysteine + 1D-myo-inositol 2-deoxy-D-glucopyranoside => AMP + 2 H+ + Diphosphate + Cys-1D-myo-inositol 2-deoxy-D-glucopyranoside  (cytosol)
   Genes: WP_041464545.1

4. MYCTR
   Nicotinamide adenine dinucleotide phosphate + 2 Mycothiol (reduced) <=> H+ + Nicotinamide adenine dinucleotide phosphate - reduced + Mycothiol (oxidized - dimer)  (cytosol)
   Genes: WP_041464925.1

5. MYCTR2
   Oxidized glutathione + 2 Mycothiol (reduced) <=> 2 Reduced glutathione + Mycothiol (oxidized - dimer)  (cytosol)
   Genes: WP_041464925.1

Genes: WP_041464890.1, WP_041464545.1, WP_041464925.1